Organism: Rubellimicrobium mesophilum DSM 19309. Proteins placed by automatic annotation (unreviewed entries).

Sub-pathway: XMP from IMP
Step 1 of 1: IMP dehydrogenase (EC 1.1.1.205). Genes: guaB (Rumeso_01576, A0A017HR51)
  IMP + NAD(+) + H2O = XMP + NADH + H(+) [RHEA:11708]

Pathway: XMP biosynthesis via de novo pathway (purine metabolism) in Rubellimicrobium mesophilum DSM 19309.
